Alanine, aspartate and glutamate metabolism - Pandoraea sp. NE5
KEGG pathway pann00250
Organism: Pandoraea sp. NE5 (Prokaryotes > Bacteria > Betaproteobacteria > Pandoraea)
The steps and any description are KEGG's general ones. This genome's genes are matched to them by orthology.
Class: Metabolism > Amino acid metabolism

[GABA (gamma-Aminobutyrate) shunt (module M00027, partly present)]
1. L-Glutamate => 4-Aminobutanoate. Reaction R00261. No gene is listed for this step.
2. 4-Aminobutanoate <=> Succinate semialdehyde. 4-Aminobutanoate + 2-Oxoglutarate <=> Succinate semialdehyde + L-Glutamate (R01648, EC 2.6.1.19). Catalysed by 4-aminobutyrate aminotransferase: gabT (PanNE5_06940).
3. Succinate semialdehyde => Succinate. Succinate semialdehyde + NAD+ + H2O <=> Succinate + NADH + H+ (R00713, EC 1.2.1.16). Catalysed by succinate-semialdehyde dehydrogenase / glutarate-semialdehyde dehydrogenase: gabD_1 (PanNE5_00840), gabD_2 (PanNE5_27340), PanNE5_41640, gabD_3 (PanNE5_44500). Alternatively: Succinate semialdehyde + NADP+ + H2O <=> Succinate + NADPH + H+ (R00714, EC 1.2.1.16, 1.2.1.79). Catalysed by succinate-semialdehyde dehydrogenase / glutarate-semialdehyde dehydrogenase: gabD_1, gabD_2, PanNE5_41640, gabD_3.

[Further reactions]
* L-Glutamate <=> Ammonia + 2-Oxoglutarate. L-Glutamate + NAD+ + H2O <=> 2-Oxoglutarate + Ammonia + NADH + H+ (R00243, EC 1.4.1.2, 1.4.1.3). Catalysed by glutamate dehydrogenase (NAD(P)+): gdhA (PanNE5_05930); glutamate dehydrogenase: PanNE5_28720.
* L-Glutamate <=> Ammonia + 2-Oxoglutarate. L-Glutamate + NADP+ + H2O <=> 2-Oxoglutarate + Ammonia + NADPH + H+ (R00248, EC 1.4.1.13, 1.4.1.3). Catalysed by glutamate dehydrogenase (NAD(P)+): gdhA; glutamate synthase (NADPH) large chain: gltB (PanNE5_18030); glutamate synthase (NADPH) small chain: gltD (PanNE5_18040).
* L-Glutamine + 2-Oxoglutarate => L-Glutamate. 2 L-Glutamate + NADP+ <=> L-Glutamine + 2-Oxoglutarate + NADPH + H+ (R00114, EC 1.4.1.13). Catalysed by glutamate synthase (NADPH) large chain: gltB; glutamate synthase (NADPH) small chain: gltD.
* L-Glutamate => L-Glutamine. ATP + L-Glutamate + Ammonia <=> ADP + Orthophosphate + L-Glutamine (R00253, EC 6.3.1.2). Catalysed by glutamine synthetase: glnA (PanNE5_40330).
* L-Glutamine => Ammonia + L-Glutamate. L-Glutamine + H2O <=> L-Glutamate + Ammonia (R00256, EC 6.3.5.5). Catalysed by carbamoyl-phosphate synthase large subunit: carB (PanNE5_29130); carbamoyl-phosphate synthase small subunit: carA (PanNE5_29110).
* L-Glutamine => Carbamoyl phosphate. 2 ATP + L-Glutamine + HCO3- + H2O <=> 2 ADP + Orthophosphate + L-Glutamate + Carbamoyl phosphate (R00575, EC 6.3.5.5). Catalysed by carbamoyl-phosphate synthase large subunit: carB; carbamoyl-phosphate synthase small subunit: carA.
* L-Glutamine => D-Glucosamine 6-phosphate. L-Glutamine + D-Fructose 6-phosphate <=> L-Glutamate + D-Glucosamine 6-phosphate (R00768, EC 2.6.1.16). Catalysed by glutamine---fructose-6-phosphate transaminase (isomerizing): glmS-2_1 (PanNE5_01120), glmS-2_2 (PanNE5_10680).
* L-Glutamine => 5-Phosphoribosylamine. 5-Phosphoribosylamine + Diphosphate + L-Glutamate <=> L-Glutamine + 5-Phospho-alpha-D-ribose 1-diphosphate + H2O (R01072, EC 2.4.2.14). Catalysed by amidophosphoribosyltransferase: purF (PanNE5_41670).
* (S)-1-Pyrroline-5-carboxylate <=> L-Glutamate. (S)-1-Pyrroline-5-carboxylate + NAD+ + 2 H2O <=> L-Glutamate + NADH + H+ (R00707, EC 1.2.1.88). Catalysed by RHH-type transcriptional regulator, proline utilization regulon repressor / proline dehydrogenase / delta 1-pyrroline-5-carboxylate dehydrogenase: putA (PanNE5_16070).
* (S)-1-Pyrroline-5-carboxylate <=> L-Glutamate. (S)-1-Pyrroline-5-carboxylate + NADP+ + 2 H2O <=> L-Glutamate + NADPH + H+ (R00708, EC 1.2.1.88). Catalysed by RHH-type transcriptional regulator, proline utilization regulon repressor / proline dehydrogenase / delta 1-pyrroline-5-carboxylate dehydrogenase: putA.
* L-Alanine <=> Pyruvate. L-Alanine + 2-Oxoglutarate <=> Pyruvate + L-Glutamate (R00258, EC 2.6.1.2). Catalysed by alanine-synthesizing transaminase: PanNE5_39570.
* Pyruvate => L-Alanine. L-Alanine + NAD+ + H2O <=> Pyruvate + Ammonia + NADH + H+ (R00396, EC 1.4.1.1). Catalysed by alanine dehydrogenase: ald (PanNE5_43620).
* L-Alanine => Pyruvate. L-Alanine + Glyoxylate <=> Pyruvate + Glycine (R00369, EC 2.6.1.44). Catalysed by alanine-glyoxylate transaminase / serine-glyoxylate transaminase / serine-pyruvate transaminase: PanNE5_27380.
* L-Aspartate => Oxaloacetate. L-Aspartate + H2O + Oxygen <=> Oxaloacetate + Ammonia + Hydrogen peroxide (R00357, EC 1.4.3.16). Catalysed by L-aspartate oxidase: nadB (PanNE5_24300).
* L-Asparagine => L-Aspartate. L-Asparagine + H2O <=> L-Aspartate + Ammonia (R00485, EC 3.5.1.1). Catalysed by L-asparaginase: ansA_1 (PanNE5_06530), ansA_2 (PanNE5_30650), PanNE5_39800; L-asparaginase / beta-aspartyl-peptidase: PanNE5_45190.
* L-Aspartate <=> D-Aspartate (R00491, EC 5.1.1.13). Catalysed by aspartate racemase: PanNE5_28650.
* L-Aspartate => N6-(1,2-Dicarboxyethyl)-AMP. GTP + IMP + L-Aspartate <=> GDP + Orthophosphate + N6-(1,2-Dicarboxyethyl)-AMP (R01135, EC 6.3.4.4). Catalysed by adenylosuccinate synthase: purA_1 (PanNE5_06360), purA_2 (PanNE5_08940), purA_3 (PanNE5_40970).
* N6-(1,2-Dicarboxyethyl)-AMP => Fumarate. N6-(1,2-Dicarboxyethyl)-AMP <=> Fumarate + AMP (R01083, EC 4.3.2.2). Catalysed by adenylosuccinate lyase: purB (PanNE5_05270).
* L-Aspartate => N-Carbamoyl-L-aspartate. Carbamoyl phosphate + L-Aspartate <=> Orthophosphate + N-Carbamoyl-L-aspartate (R01397, EC 2.1.3.2). Catalysed by aspartate carbamoyltransferase catalytic subunit: pyrB_1 (PanNE5_21270), pyrB_2 (PanNE5_28260).
* L-Aspartate => N-(L-Arginino)succinate. ATP + L-Citrulline + L-Aspartate <=> AMP + Diphosphate + N-(L-Arginino)succinate (R01954, EC 6.3.4.5). Catalysed by argininosuccinate synthase: argG (PanNE5_10450).
* N-(L-Arginino)succinate => Fumarate. N-(L-Arginino)succinate <=> Fumarate + L-Arginine (R01086, EC 4.3.2.1). Catalysed by argininosuccinate lyase: argH (PanNE5_01910).
